# Histidine metabolism - Aspergillus niger (black aspergilli)
KEGG pathway ang00340
Organism: Aspergillus niger (black aspergilli) (Eukaryotes > Fungi > Ascomycetes > Eurotiomycetes)
Projected from a reference pathway through KEGG orthologs, so not all of it need apply to this organism.
Only part of this genome's gene assignments is listed here.
Class: Metabolism > Amino acid metabolism

## Reactions
  N-(5'-Phospho-D-1'-ribulosylformimino)-5-amino-1-(5''-phospho-D-ribosyl)-4-imidazolecarboxamide => D-erythro-1-(Imidazol-4-yl)glycerol 3-phosphate. N-(5'-Phospho-D-1'-ribulosylformimino)-5-amino-1-(5''-phospho-D-ribosyl)-4-imidazolecarboxamide + L-Glutamine <=> D-erythro-1-(Imidazol-4-yl)glycerol 3-phosphate + 1-(5'-Phosphoribosyl)-5-amino-4-imidazolecarboxamide + L-Glutamate (R04558, EC 4.3.2.10). Catalysed by imidazole glycerol-phosphate synthase: An02g14890.
  S-(Hercyn-2-yl)-L-cysteine S-oxide => Ergothioneine. S-(Hercyn-2-yl)-L-cysteine S-oxide + Reduced acceptor <=> Ergothioneine + Pyruvate + Ammonia + Acceptor (R11023, EC 4.4.1.36). Catalysed by hercynylcysteine S-oxide lyase: An02g02030 (ANI_1_278024), An05g02190 (ANI_1_570044).
  Imidazole-4-acetaldehyde => Imidazole-4-acetate. Imidazole-4-acetaldehyde + NAD+ + H2O <=> Imidazole-4-acetate + NADH + H+ (R04065, EC 1.2.1.3). Catalysed by aldehyde dehydrogenase (NAD+): An04g03400, aldA (An08g07290), An08g10820, An10g00850, An18g04130.
  N-Methylhistamine => Methylimidazole acetaldehyde. N-Methylhistamine + H2O + Oxygen <=> Methylimidazole acetaldehyde + Ammonia + Hydrogen peroxide (R04674, EC 1.4.3.4). Catalysed by monoamine oxidase: An01g01840, An12g05210, An12g10150, An13g03560.

## Modules complete in this genome
  Histidine biosynthesis, PRPP => histidine (M00026)
